Pyrimidine biosynthesis in Methanococcus maripaludis S2

Genome GCF_000011585.1 (Euryarchaeota); 8 of 10 orthologous groups present.

- PyrB, Asparta (COG0540; Hte carbamoyltransferase, catalytic subunit): MMP_RS08545 (WP_011171603.1, 302 aa)
- AllB, Dihydroorotase (COG0044; EC 3.5.2.3): MMP_RS05220 (WP_011170953.1, 418 aa)
- PyrD, Dihydroorotate dehydrogenase (COG0167; EC 1.3.5.2): MMP_RS02330 (WP_011170383.1, 304 aa)
- PyrE, Orotate phosphoribosyltransferase (COG0461; EC 2.4.2.10): MMP_RS07670 (WP_011171436.1, 185 aa)
- PyrF, Orotidine-5'-phosphate decarboxylase (COG0284; EC 4.1.1.23): MMP_RS03170 (WP_011170546.1, 217 aa)
- PyrH, Uridylate kinase (COG0528; EC 2.7.4.22): MMP_RS02060 (WP_011170329.1, 225 aa)
- Ndk, Nucleoside diphosphate kinase (COG0105; EC 2.7.4.6): MMP_RS01525 (WP_011170227.1, 139 aa)
- PyrG, CTP synthase (UTP-ammonia lyase) (COG0504; EC 6.3.4.2): MMP_RS04640 (WP_011170837.1, 533 aa)
Not found in this genome: PyrC (COG0418), Adk (COG0563)
